# Arginine and proline metabolism - Streptomyces avermitilis
KEGG pathway sma00330
Organism: Streptomyces avermitilis (Prokaryotes > Bacteria > Actinomycetota > Streptomyces)
Genes are placed on KEGG's reference pathway by orthology. The organism may not use every step.
Class: Metabolism > Amino acid metabolism

## Proline metabolism (module M00972, complete in this genome)
(1) L-Ornithine <=> L-Glutamate 5-semialdehyde. L-Ornithine + 2-Oxoglutarate <=> L-Glutamate 5-semialdehyde + L-Glutamate (R00667, EC 2.6.1.13). Catalysed by ornithine--oxo-acid transaminase: rocD1 (SAVERM_3420), rocD2 (SAVERM_7112), SAVERM_1645.
(2) L-Glutamate 5-semialdehyde <=> (S)-1-Pyrroline-5-carboxylate. L-Glutamate 5-semialdehyde <=> (S)-1-Pyrroline-5-carboxylate + H2O (R03314). Non-enzymatic.
(3) (S)-1-Pyrroline-5-carboxylate <=> L-Proline. L-Proline + NAD+ <=> (S)-1-Pyrroline-5-carboxylate + NADH + H+ (R01248, EC 1.5.1.2). Catalysed by pyrroline-5-carboxylate reductase: proC (SAVERM_4724). Alternatively: L-Proline + NADP+ <=> (S)-1-Pyrroline-5-carboxylate + NADPH + H+ (R01251, EC 1.5.1.2). Catalysed by pyrroline-5-carboxylate reductase: proC.
(4) L-Proline => (S)-1-Pyrroline-5-carboxylate. L-Proline + Quinone <=> (S)-1-Pyrroline-5-carboxylate + Hydroquinone (R01253, EC 1.5.5.2). Catalysed by proline dehydrogenase: putA (SAVERM_2724).

## Proline biosynthesis, glutamate => proline (module M00015, complete in this genome)
(1) L-Glutamate => L-Glutamyl 5-phosphate. ATP + L-Glutamate <=> ADP + L-Glutamyl 5-phosphate (R00239, EC 2.7.2.11). Catalysed by glutamate 5-kinase: proB (SAVERM_5471).
(2) L-Glutamyl 5-phosphate => L-Glutamate 5-semialdehyde. L-Glutamate 5-semialdehyde + Orthophosphate + NADP+ <=> L-Glutamyl 5-phosphate + NADPH + H+ (R03313, EC 1.2.1.41). Catalysed by glutamate-5-semialdehyde dehydrogenase: proA (SAVERM_5473).
(3) L-Glutamate 5-semialdehyde <=> (S)-1-Pyrroline-5-carboxylate. L-Glutamate 5-semialdehyde <=> (S)-1-Pyrroline-5-carboxylate + H2O (R03314). Non-enzymatic.
(4) (S)-1-Pyrroline-5-carboxylate <=> L-Proline. Reaction R01251 (proC), as in step 3 of module M00972.

## Polyamine biosynthesis, arginine => ornithine => putrescine (module M00134, partly present)
(1) L-Arginine => L-Ornithine. L-Arginine + H2O <=> L-Ornithine + Urea (R00551, EC 3.5.3.1). Catalysed by arginase: argI (SAVERM_1895). Alternatively: L-Arginine + 2 H2O <=> L-Ornithine + CO2 + 2 Ammonia (R13308, EC 3.5.3.27). Catalysed by arginine dihydrolase: SAVERM_7113.
(2) L-Ornithine => Putrescine. Reaction R00670. No gene is listed for this step.

## Further reactions
S-Adenosylmethioninamine + Putrescine => Spermidine. S-Adenosylmethioninamine + Putrescine <=> 5'-Methylthioadenosine + Spermidine (R01920, EC 2.5.1.16). Catalysed by spermidine synthase: speE (SAVERM_4519).
N4-Acetylaminobutanal => 4-Acetamidobutanoate. N4-Acetylaminobutanal + NAD+ + H2O <=> 4-Acetamidobutanoate + NADH + H+ (R05050, EC 1.2.1.3). Catalysed by aldehyde dehydrogenase (NAD+): SAVERM_6595, SAVERM_4650, SAVERM_2579, aldH (SAVERM_1187), SAVERM_3347, SAVERM_5852.
L-Glutamate 5-semialdehyde => L-Glutamate. L-Glutamate 5-semialdehyde + NADP+ + H2O <=> L-Glutamate + NADPH + H+ (R13148, EC 1.2.1.88). Catalysed by 1-pyrroline-5-carboxylate dehydrogenase: rocA (SAVERM_2723).
N(omega)-Hydroxyarginine => Nitric oxide. 2 N(omega)-Hydroxyarginine + Reduced flavodoxin + 2 Oxygen <=> 2 L-Citrulline + 2 Nitric oxide + Oxidized flavodoxin + 2 H2O (R11713, EC 1.14.14.47). Catalysed by nitric-oxide synthase, bacterial: nos (SAVERM_1531).
4-Guanidinobutanamide => 4-Guanidinobutanoate. 4-Guanidinobutanamide + H2O <=> 4-Guanidinobutanoate + Ammonia (R03180, EC 3.5.1.4). Catalysed by amidase: amdA1 (SAVERM_7269), amdA2 (SAVERM_7345).
L-Arginine => N(omega)-Hydroxyarginine. 2 L-Arginine + 2 Reduced flavodoxin + 2 Oxygen <=> 2 N(omega)-Hydroxyarginine + 2 Oxidized flavodoxin + 2 H2O (R11712, EC 1.14.14.47). Catalysed by nitric-oxide synthase, bacterial: nos.
Agmatine => N-Carbamoylputrescine. Agmatine + H2O <=> N-Carbamoylputrescine + Ammonia (R01416, EC 3.5.3.12). Catalysed by agmatine deiminase: aguA (SAVERM_2714).
4-Aminobutyraldehyde => 4-Aminobutanoate. 4-Aminobutyraldehyde + NADP+ + H2O <=> 4-Aminobutanoate + NADPH + H+ (R01986, EC 1.2.1.3). Catalysed by aldehyde dehydrogenase (NAD+): SAVERM_6595, SAVERM_4650, SAVERM_2579, aldH, SAVERM_3347, SAVERM_5852.
4-Aminobutyraldehyde => 4-Aminobutanoate. 4-Aminobutyraldehyde + NAD+ + H2O <=> 4-Aminobutanoate + NADH + H+ (R02549, EC 1.2.1.3). Catalysed by aldehyde dehydrogenase (NAD+): SAVERM_6595, SAVERM_4650, SAVERM_2579, aldH, SAVERM_3347, SAVERM_5852.
Putrescine => 4-Aminobutyraldehyde. Putrescine + 2-Oxoglutarate <=> 4-Aminobutyraldehyde + L-Glutamate (R01155, EC 2.6.1.82). Catalysed by putrescine aminotransferase: rocD3 (SAVERM_2285).
Creatinine => N-Methylhydantoin. Creatinine + H2O <=> N-Methylhydantoin + Ammonia (R02922, EC 3.5.4.21). Catalysed by cytosine/creatinine deaminase: SAVERM_4899; cytosine/creatinine deaminase: cdd4 (SAVERM_4806).
L-Glutamate 5-semialdehyde => L-Glutamate. L-Glutamate 5-semialdehyde + NAD+ + H2O <=> L-Glutamate + NADH + H+ (R00245, EC 1.2.1.88). Catalysed by 1-pyrroline-5-carboxylate dehydrogenase: rocA.
(S)-1-Pyrroline-5-carboxylate => L-Glutamate. (S)-1-Pyrroline-5-carboxylate + NAD+ + 2 H2O <=> L-Glutamate + NADH + H+ (R00707, EC 1.2.1.88). Catalysed by 1-pyrroline-5-carboxylate dehydrogenase: rocA.
L-1-Pyrroline-3-hydroxy-5-carboxylate => Hydroxyproline. Hydroxyproline + NAD+ <=> L-1-Pyrroline-3-hydroxy-5-carboxylate + NADH + H+ (R03291, EC 1.5.1.2). Catalysed by pyrroline-5-carboxylate reductase: proC.
L-1-Pyrroline-3-hydroxy-5-carboxylate => Hydroxyproline. Hydroxyproline + NADP+ <=> L-1-Pyrroline-3-hydroxy-5-carboxylate + NADPH + H+ (R03293, EC 1.5.1.2). Catalysed by pyrroline-5-carboxylate reductase: proC.
L-4-Hydroxyglutamate semialdehyde => L-erythro-4-Hydroxyglutamate. L-erythro-4-Hydroxyglutamate + NADH + H+ <=> L-4-Hydroxyglutamate semialdehyde + NAD+ + H2O (R05051, EC 1.2.1.88). Catalysed by 1-pyrroline-5-carboxylate dehydrogenase: rocA.
L-erythro-4-Hydroxyglutamate => (4R)-4-Hydroxy-2-oxoglutarate. L-erythro-4-Hydroxyglutamate + 2-Oxoglutarate <=> (4R)-4-Hydroxy-2-oxoglutarate + L-Glutamate (R05052, EC 2.6.1.1). Catalysed by aspartate aminotransferase: aspC1 (SAVERM_4907).
L-1-Pyrroline-3-hydroxy-5-carboxylate => L-erythro-4-Hydroxyglutamate. L-1-Pyrroline-3-hydroxy-5-carboxylate + NAD+ + 2 H2O <=> L-erythro-4-Hydroxyglutamate + NADH + H+ (R04444, EC 1.2.1.88). Catalysed by 1-pyrroline-5-carboxylate dehydrogenase: rocA.
L-1-Pyrroline-3-hydroxy-5-carboxylate => L-erythro-4-Hydroxyglutamate. L-1-Pyrroline-3-hydroxy-5-carboxylate + NADP+ + 2 H2O <=> L-erythro-4-Hydroxyglutamate + NADPH + H+ (R04445, EC 1.2.1.88). Catalysed by 1-pyrroline-5-carboxylate dehydrogenase: rocA.
L-Proline <=> D-Proline (R01255, EC 5.1.1.4). Catalysed by proline racemase: SAVERM_1730.
D-Proline => 1-Pyrroline-2-carboxylate. D-Proline + Oxygen <=> 1-Pyrroline-2-carboxylate + Hydrogen peroxide (R02894, EC 1.4.3.3). Catalysed by D-amino-acid oxidase: dao (SAVERM_1672).
Peptide => L-Proline. Peptide + H2O <=> L-Proline + Peptide (R00135, EC 3.4.11.5). Catalysed by proline iminopeptidase: pip (SAVERM_875).

## Other genes on the map
speB (SAVERM_5285): putative agmatinase [K25365; EC 3.5.3.7, 3.5.3.10]

## Compounds on the reference map, across all species
Peptide; S-Adenosyl-L-methionine; Pyruvate; L-Glutamate; Glyoxylate; L-Arginine; L-Ornithine; Urea; Putrescine; L-Proline; Agmatine; Sarcosine; p-Coumaroyl-CoA; Creatine; Spermidine; 4-Aminobutanoate; Feruloyl-CoA; 5-Aminopentanoate; N-Carbamoylputrescine; L-Aspartate 4-semialdehyde; Nitric oxide; 4-Aminobutyraldehyde; Guanidinoacetate; Spermine; D-Proline; Creatinine; Homocarnosine; 1,3-Diaminopropane; 4-Guanidinobutanoate; N-Carbamoylsarcosine; 5-Amino-2-oxopentanoic acid; S-Adenosylmethioninamine; Hydroxyproline; L-Glutamate 5-semialdehyde; N-Acetyl-L-glutamate 5-semialdehyde; Nopaline; Phosphocreatine; N-Methylhydantoin; 4-Guanidinobutanal; N-Acetylputrescine; 4-Acetamidobutanoate; 4-Guanidinobutanamide; Phosphoguanidinoacetate; L-Glutamyl 5-phosphate; N2-Succinyl-L-arginine; Norspermidine; N2-Succinyl-L-ornithine; 1-Pyrroline-2-carboxylate; 5-Guanidino-2-oxopentanoate; (S)-1-Pyrroline-5-carboxylate; Octopine; L-1-Pyrroline-3-hydroxy-5-carboxylate; trans-3-Hydroxy-L-proline; N-Succinyl-L-glutamate; N-Succinyl-L-glutamate 5-semialdehyde; N(omega)-Hydroxyarginine; N4-Acetylaminobutanal; L-4-Hydroxyglutamate semialdehyde; L-Arginine phosphate; (4R)-4-Hydroxy-2-oxoglutarate; L-erythro-4-Hydroxyglutamate; Feruloylputrescine; gamma-L-Glutamylputrescine; gamma-Glutamyl-gamma-aminobutyraldehyde; 4-(L-gamma-Glutamylamino)butanoate; Carboxyspermidine; Carboxynorspermidine; p-Coumaroylputrescine; cis-3-Hydroxy-L-proline; N1-(3-Aminopropyl)agmatine; N1-[(S)-3-amino-3-carboxypropyl]agmatine

## Modules complete in this genome
Proline biosynthesis, glutamate => proline (M00015)
Proline degradation, proline => glutamate (M00970)
Proline metabolism (M00972)

## Related pathways
Citrate cycle (TCA cycle); Arginine biosynthesis; Alanine, aspartate and glutamate metabolism; Glycine, serine and threonine metabolism; Cysteine and methionine metabolism; Lysine degradation; beta-Alanine metabolism; D-Amino acid metabolism; Glutathione metabolism; Glyoxylate and dicarboxylate metabolism; Butanoate metabolism; Pantothenate and CoA biosynthesis
